One subsystem of EMBL GEMs Mycobacterium lentiflavum CSUR P1491, a genome-scale metabolic model of Mycobacterium lentiflavum CSUR P1491: 69 reactions and 49 genes.
The model file names no subsystems; reactions are grouped by the subsystem or pathway that their identifiers have in BiGG, VMH, KEGG or MetaCyc, so a group may be only a fragment of its pathway.

- 5-Methylthio-D-ribose [extracellular space] + H+ [extracellular space] <-> 5-Methylthio-D-ribose [cytosol] + H+ [cytosol]. 5 Methylthio D ribose transport inout via proton symport, no gene assigned.
- Acetyl-cystine-bimane [cytosol] <-> Acetyl-cystine-bimane [extracellular space]. ACYSBMNt, no gene assigned.
- Adenosine [extracellular space] + H+ [extracellular space] -> Adenosine [cytosol] + H+ [cytosol]. Adenosine transport in via proton symport, no gene assigned.
- L-Arabinose [extracellular space] + H+ [extracellular space] <-> L-Arabinose [cytosol] + H+ [cytosol]. L-arabinose transport via proton symport, encoded by WP_090601827.1.
- L-Asparagine [extracellular space] + H+ [extracellular space] <-> L-Asparagine [cytosol] + H+ [cytosol]. L asparagine reversible transport via proton symport, encoded by WP_090609163.1.
- Beta-Alanine [extracellular space] + H+ [extracellular space] -> Beta-Alanine [cytosol] + H+ [cytosol]. Beta Alanine transport in via proton symport, encoded by WP_090599897.1.
- Bimane [cytosol] <-> Bimane [extracellular space]. BMNt, no gene assigned.
- ATP [cytosol] + H2O [cytosol] + Butanesulfonate [extracellular space] -> ADP [cytosol] + H+ [cytosol] + Phosphate [cytosol] + Butanesulfonate [cytosol]. Butanesulfonate transport via ABC system, encoded by WP_090598176.1 and WP_090598178.1 and WP_090608289.1.
- ATP [cytosol] + Calcium [cytosol] + H2O [cytosol] -> ADP [cytosol] + H+ [cytosol] + Phosphate [cytosol] + Calcium [extracellular space]. Calcium efflux  via ABC system (EC 3.6.3, 3.6.3.8), encoded by WP_090600683.1.
- Calcium [cytosol] + H+ [extracellular space] <-> H+ [cytosol] + Calcium [extracellular space]. Calcium transport inout via proton antiporter, encoded by WP_090601681.1.
- ATP [cytosol] + Cadmium [cytosol] + H2O [cytosol] -> ADP [cytosol] + H+ [cytosol] + Phosphate [cytosol] + Cadmium [extracellular space]. Cadmium transport out via ABC system (EC 3.6.3.46), encoded by WP_061559504.1 or WP_090600718.1.
- Cadmium [cytosol] + H+ [extracellular space] + Potassium [extracellular space] -> H+ [cytosol] + Potassium [cytosol] + Cadmium [extracellular space]. Cadminum transport out via antiport, encoded by WP_090599319.1.
- ATP [cytosol] + H2O [cytosol] + Cellulose (n=6 repeating units) [extracellular space] -> ADP [cytosol] + H+ [cytosol] + Phosphate [cytosol] + Cellulose (n=6 repeating units) [cytosol]. Oligo-cellulose (6) transport via ABC system, no gene assigned.
- ATP [cytosol] + H2O [cytosol] + Choline [extracellular space] -> ADP [cytosol] + Choline [cytosol] + H+ [cytosol] + Phosphate [cytosol]. Choline transport via ABC system, encoded by WP_090607811.1 and WP_090607813.1 and WP_090607815.1 and WP_090607817.1.
- ATP [cytosol] + H2O [cytosol] + Choline sulfate [extracellular space] -> ADP [cytosol] + H+ [cytosol] + Phosphate [cytosol] + Choline sulfate [cytosol]. Choline sulfate transport in via ABC system, no gene assigned.
- ATP [cytosol] + H2O [cytosol] + L-Carnitine [extracellular space] -> ADP [cytosol] + L-Carnitine [cytosol] + H+ [cytosol] + Phosphate [cytosol]. L-carnitine transport via ABC system, encoded by WP_090607811.1 and WP_090607813.1 and WP_090607815.1 and WP_090607817.1.
- Cytidine [extracellular space] + H+ [extracellular space] -> Cytidine [cytosol] + H+ [cytosol]. Cytidine transport in via proton symport, no gene assigned.
- D-Alanine [extracellular space] + H+ [extracellular space] <-> D-Alanine [cytosol] + H+ [cytosol]. D-alanine transport via proton symport, encoded by WP_090602675.1.
- H+ [extracellular space] + D-Serine [extracellular space] <-> H+ [cytosol] + D-Serine [cytosol]. D-serine transport via proton symport, encoded by WP_090602675.1.
- ATP [cytosol] + H2O [cytosol] + Ethanesulfonate [extracellular space] -> ADP [cytosol] + H+ [cytosol] + Phosphate [cytosol] + Ethanesulfonate [cytosol]. Ethanesulfonate transport via ABC system, encoded by WP_090598176.1 and WP_090598178.1 and WP_090608289.1.
- ATP [cytosol] + H2O [cytosol] + Fe2+ [extracellular space] -> ADP [cytosol] + Fe2+ [cytosol] + H+ [cytosol] + Phosphate [cytosol]. Iron (II) transport via ABC system, encoded by WP_090601148.1 or WP_090604612.1 or (WP_090605018.1 and WP_090605021.1).
- ATP [cytosol] + H2O [cytosol] + Fe3+ [extracellular space] -> ADP [cytosol] + Fe3+ [cytosol] + H+ [cytosol] + Phosphate [cytosol]. Iron (III) transport via ABC system (EC 3.6.3.30), encoded by WP_090605018.1 and WP_090605021.1.
- H+ [extracellular space] + Folate [extracellular space] <-> H+ [cytosol] + Folate [cytosol]. Folate transport via proton simport, no gene assigned.
- D-Galactose [extracellular space] + H+ [extracellular space] -> D-Galactose [cytosol] + H+ [cytosol]. D galactose transport in via proton symport, encoded by WP_090600642.1 or WP_090601827.1.
- ATP [cytosol] + H2O [cytosol] + D-Glucose [extracellular space] -> ADP [cytosol] + D-Glucose [cytosol] + H+ [cytosol] + Phosphate [cytosol]. D-glucose transport via ABC system (EC 3.6.3.17), encoded by WP_090605384.1 and WP_090605389.1 and WP_090609527.1.
- ATP [cytosol] + H2O [cytosol] + Beta-1,3/1,4-glucan (Barley, n=6, Glc beta1->3,4 Glc) [extracellular space] -> ADP [cytosol] + H+ [cytosol] + Phosphate [cytosol] + Beta-1,3/1,4-glucan (Barley, n=6, Glc beta1->3,4 Glc) [cytosol]. Glucan transport via ATP transporter, no gene assigned.
- ATP [cytosol] + H2O [cytosol] + Beta-1,3/1,4-glucan (Barley, n=4, Glc beta1->3,4 Glc) [extracellular space] -> ADP [cytosol] + H+ [cytosol] + Phosphate [cytosol] + Beta-1,3/1,4-glucan (Barley, n=4, Glc beta1->3,4 Glc) [cytosol]. Glucan transport via ATP transporter, no gene assigned.
- ATP [cytosol] + H2O [cytosol] + Glycine betaine [extracellular space] -> ADP [cytosol] + Glycine betaine [cytosol] + H+ [cytosol] + Phosphate [cytosol]. Glycine betaine transport via ABC system, encoded by WP_090607811.1 and WP_090607813.1 and WP_090607815.1 and WP_090607817.1.
- Glycine betaine [extracellular space] + H+ [extracellular space] <-> Glycine betaine [cytosol] + H+ [cytosol]. Glycine betaine transport via proton symport, reversible, no gene assigned.
- ATP [cytosol] + H2O [cytosol] + Hexanesulfonate [extracellular space] -> ADP [cytosol] + H+ [cytosol] + Phosphate [cytosol] + Hexanesulfonate [cytosol]. Hexanesulfonate transport via ABC system, encoded by WP_090598176.1 and WP_090598178.1 and WP_090608289.1.
- H+ [extracellular space] + L-Histidine [extracellular space] <-> H+ [cytosol] + L-Histidine [cytosol]. L histidine reversible transport via proton symport, encoded by WP_090599979.1.
- Indole 3 acetaldehyde [cytosol] <-> Indole 3 acetaldehyde [extracellular space]. Indoleacetaldehyde transport  extracellular, no gene assigned.
- ATP [cytosol] + H2O [cytosol] + Isethionate [extracellular space] -> ADP [cytosol] + H+ [cytosol] + Phosphate [cytosol] + Isethionate [cytosol]. Isethionate transport via ABC system, encoded by WP_090598176.1 and WP_090598178.1 and WP_090608289.1.
- ATP [cytosol] + H2O [cytosol] + Potassium [extracellular space] -> ADP [cytosol] + H+ [cytosol] + Potassium [cytosol] + Phosphate [cytosol]. Potassium ABC transporter (EC 3.6.3.12), encoded by WP_090605840.1 and WP_090605843.1 and WP_090605845.1.
- ATP [cytosol] + H2O [cytosol] + Lactose [extracellular space] -> ADP [cytosol] + H+ [cytosol] + Lactose [cytosol] + Phosphate [cytosol]. Lactose transport via ABC system (import), encoded by WP_090603811.1 and WP_090603813.1 and WP_090603815.1.
- L-Lactate [cytosol] + H+ [extracellular space] -> H+ [cytosol] + L-Lactate [extracellular space]. L LACt3, encoded by WP_090598615.1.
- ATP [cytosol] + H2O [cytosol] + Laminaribiose [extracellular space] -> ADP [cytosol] + H+ [cytosol] + Phosphate [cytosol] + Laminaribiose [cytosol]. Laminoribiose transport via ABC-transporter, no gene assigned.
- ATP [cytosol] + H2O [cytosol] + Maltose [extracellular space] -> ADP [cytosol] + H+ [cytosol] + Maltose [cytosol] + Phosphate [cytosol]. Maltose transport via ABC system (EC 3.6.3.19), encoded by WP_090605384.1 and WP_090605389.1 and WP_090609527.1.
- ATP [cytosol] + H2O [cytosol] + Maltoheptaose [extracellular space] -> ADP [cytosol] + H+ [cytosol] + Maltoheptaose [cytosol] + Phosphate [cytosol]. MALTHPabc, encoded by WP_090605384.1 and WP_090605389.1 and WP_090609527.1.
- ATP [cytosol] + H2O [cytosol] + Magnesium [extracellular space] -> ADP [cytosol] + H+ [cytosol] + Magnesium [cytosol] + Phosphate [cytosol]. Magnesium transport via ABC system (EC 3.6.3.2), encoded by WP_090602926.1.
- Magnesium [extracellular space] -> Magnesium [cytosol]. Magnesium transport in/out via permease (no H+), encoded by WP_090605378.1 or WP_090605397.1.
- H+ [extracellular space] + Mn2+ [extracellular space] -> H+ [cytosol] + Mn2+ [cytosol]. Manganese transport in via proton symport, encoded by WP_090598368.1 or WP_090606212.1.
- ATP [cytosol] + H2O [cytosol] + Methanesulfonate [extracellular space] -> ADP [cytosol] + H+ [cytosol] + Methanesulfonate [cytosol] + Phosphate [cytosol]. Methanesulfonate transport via ABC system, encoded by WP_090598176.1 and WP_090598178.1 and WP_090608289.1.
- ATP [cytosol] + H2O [cytosol] + Nickel [extracellular space] -> ADP [cytosol] + H+ [cytosol] + Nickel [cytosol] + Phosphate [cytosol]. Nickel transport via ABC system (EC 3.6.3.24), encoded by WP_061559567.1.
- H+ [periplasm] + Undecaprenyl diphosphate galactose-rhamnose-mannose-abequose-acetyl [cytosol] -> H+ [cytosol] + Undecaprenyl diphosphate galactose-rhamnose-mannose-abequose-acetyl [periplasm]. O-antigen unit (O5) translocase, no gene assigned.
- Undecaprenyl diphosphate galactose-rhamnose-mannose-abequose-acetyl [periplasm] -> Undecaprenyl diphosphate galactose-rhamnose-mannose-abequose-acetyl [extracellular space]. O-antigen unit (O5) translocase, no gene assigned.
- Phthiocerol dimycocerosate A (Mtb) [cytosol] -> Phthiocerol dimycocerosate A (Mtb) [extracellular space]. Pdima translocase, encoded by WP_090608802.1.
- ATP [cytosol] + H2O [cytosol] + Phosphate [extracellular space] -> ADP [cytosol] + H+ [cytosol] + 2 Phosphate [cytosol]. Phosphate transport via ABC system (EC 3.6.3.27), encoded by WP_090606815.1.
- Phenol phthiocerol dimycocerosate (Mtb) [cytosol] -> Phenol phthiocerol dimycocerosate (Mtb) [extracellular space]. Ppdima translocase, encoded by WP_090608802.1.
- ATP [cytosol] + H2O [cytosol] + L-Proline [extracellular space] -> ADP [cytosol] + H+ [cytosol] + Phosphate [cytosol] + L-Proline [cytosol]. L-proline transport via ABC system, encoded by WP_090607811.1 and WP_090607813.1 and WP_090607815.1 and WP_090607817.1.
- ATP [cytosol] + H2O [cytosol] + D-Ribose [extracellular space] -> ADP [cytosol] + H+ [cytosol] + Phosphate [cytosol] + D-Ribose [cytosol]. D-ribose transport via ABC system (EC 3.6.3.17), encoded by WP_090605384.1 and WP_090605389.1 and WP_090609527.1.
- H+ [extracellular space] + L-Serine [extracellular space] <-> H+ [cytosol] + L-Serine [cytosol]. L serine reversible transport via proton symport, encoded by WP_090602675.1.
- H+ [extracellular space] + Shikimate [extracellular space] <-> H+ [cytosol] + Shikimate [cytosol]. SKMt2, encoded by WP_090609532.1.
- Sulfur [extracellular space] <-> Sulfur [cytosol]. Sulfur diffusion, spontaneous (no gene).
- ATP [cytosol] + H2O [cytosol] + Sulfoacetate [extracellular space] -> ADP [cytosol] + H+ [cytosol] + Phosphate [cytosol] + Sulfoacetate [cytosol]. Sulfoacetate transport via ABC system, encoded by WP_090598176.1 and WP_090598178.1 and WP_090608289.1.
- ATP [cytosol] + H2O [cytosol] + Sulfate [extracellular space] -> ADP [cytosol] + H+ [cytosol] + Phosphate [cytosol] + Sulfate [cytosol]. Sulfate transport via ABC system (EC 3.6.3.25), encoded by WP_090603978.1 and WP_090603980.1 and WP_090603982.1 and WP_090603984.1.
- ATP [cytosol] + H2O [cytosol] + Taurine [extracellular space] -> ADP [cytosol] + H+ [cytosol] + Phosphate [cytosol] + Taurine [cytosol]. Taurine transport via ABC system (EC 3.6.3.36), encoded by WP_090598176.1 and WP_090598178.1 and WP_090608289.1.
- ATP [cytosol] + H2O [cytosol] + Trehalose [extracellular space] -> ADP [cytosol] + H+ [cytosol] + Phosphate [cytosol] + Trehalose [cytosol]. Trehalose  transport via ABC system, encoded by WP_090605384.1 and WP_090605389.1 and WP_090609527.1.
- ATP [cytosol] + H2O [cytosol] + Thiosulfate [extracellular space] -> ADP [cytosol] + H+ [cytosol] + Phosphate [cytosol] + Thiosulfate [cytosol]. Thiosulfate transport via ABC system (EC 3.6.3.25), encoded by WP_090603978.1 and WP_090603980.1 and WP_090603982.1 and WP_090603984.1.
- ATP [cytosol] + H2O [cytosol] + Xylotriose [extracellular space] -> ADP [cytosol] + H+ [cytosol] + Phosphate [cytosol] + Xylotriose [cytosol]. Xylotriose ABC transport, no gene assigned.
- ATP [cytosol] + H2O [cytosol] + D-Xylose [extracellular space] -> ADP [cytosol] + H+ [cytosol] + Phosphate [cytosol] + D-Xylose [cytosol]. D-xylose transport via ABC system, encoded by WP_090605384.1 and WP_090605389.1 and WP_090609527.1.
- ATP [cytosol] + H2O [cytosol] + Xylobiose [extracellular space] -> ADP [cytosol] + H+ [cytosol] + Phosphate [cytosol] + Xylobiose [cytosol]. Xylobiose ABC transport, no gene assigned.
- H+ [extracellular space] + D-Xylose [extracellular space] -> H+ [cytosol] + D-Xylose [cytosol]. D-xylose transport in via proton symport, encoded by WP_090601827.1.
- Citrate [extracellular space] + H+ [extracellular space] + Zinc [extracellular space] -> Citrate [cytosol] + H+ [cytosol] + Zinc [cytosol]. Citrate transport in via Zn complex, no gene assigned.
- Zinc [cytosol] + H+ [extracellular space] + Potassium [extracellular space] -> H+ [cytosol] + Potassium [cytosol] + Zinc [extracellular space]. Zinc transport out via antiport, encoded by WP_090599319.1.
- ATP [cytosol] + H2O [cytosol] + Co2+ [extracellular space] -> ADP [cytosol] + Co2+ [cytosol] + H+ [cytosol] + Phosphate [cytosol]. Cobalt transport via ABC system, encoded by WP_090603827.1 and WP_090603829.1.
- Co2+ [cytosol] <-> Co2+ [extracellular space]. Cobalt (Co+2) transport via diffusion (extracellular to cytoplasm), encoded by WP_090605378.1.
- ATP [cytosol] + H2O [cytosol] + Cu2+ [extracellular space] -> ADP [cytosol] + Cu2+ [cytosol] + H+ [cytosol] + Phosphate [cytosol]. Copper transport via ABC system (EC 3.6.3.4), encoded by WP_090598273.1.
- ATP [cytosol] + Cu2+ [cytosol] + H2O [cytosol] -> ADP [cytosol] + H+ [cytosol] + Phosphate [cytosol] + Cu2+ [extracellular space]. Copper export via ATPase (EC 3.6.3.4), encoded by WP_090598273.1 or WP_090610009.1.

Subsystem: Transport